Phospholipid metabolism in Pseudomonas cerasi

Class: Lipid metabolism. Proteins placed by automatic annotation (unreviewed entries).

Member: acyl phosphate:glycerol-3-phosphate acyltransferase (EC 2.3.1.275). Genes: plsY (PL963_00757, A0A193SIT0)
  an acyl phosphate + sn-glycerol 3-phosphate = a 1-acyl-sn-glycero-3-phosphate + phosphate [RHEA:34075]
Member: phosphate acyltransferase (EC 2.3.1.274). Genes: plsX (PL963_01534, A0A193SLL7)
  a fatty acyl-[ACP] + phosphate = an acyl phosphate + holo-[ACP] [RHEA:42292]
